# Glycosphingolipid biosynthesis - globo and isoglobo series - Moniliophthora roreri
KEGG pathway mrr00603
Organism: Moniliophthora roreri (Eukaryotes > Fungi > Basidiomycetes > Agaricomycetes)
Projected from a reference pathway through KEGG orthologs, so not all of it need apply to this organism.
Class: Metabolism > Glycan biosynthesis and metabolism

## Reactions
Globotriaosylceramide => Lactosylceramide. H2O + Globotriaosylceramide <=> D-Galactose + Lactosylceramide (R05961, EC 3.2.1.22). Catalysed by alpha-galactosidase: Moror_6874, Moror_6683, Moror_2709, Moror_13595.
Globoside => Globotriaosylceramide. H2O + Globoside <=> N-Acetyl-D-galactosamine + Globotriaosylceramide (R05963, EC 3.2.1.52). Catalysed by hexosaminidase: Moror_12524, Moror_4903.
